Organism: Glycine max
Source: MapMan bin assignment (MapMan store resource 533)

Genes assigned to this bin (181):
AGL11 AGL1L AGL3L AP1 AP1A DT2 FULC glyma.01g050000 glyma.01g079400 glyma.02g109000 glyma.02g179300 glyma.02g187400 glyma.02g189500 glyma.02g194000 glyma.03g111500 glyma.04g093900 glyma.07g111800 glyma.08g212700 glyma.09g088200 glyma.10g088600 glyma.10g094200 glyma.10g254900 glyma.11g029900 glyma.11g186000 glyma.11g186400
glyma.12g118100 glyma.13g313800 glyma.14g027200 glyma.15g196300 glyma.16g012900 glyma.16g105600 glyma.18g052900 glyma.18g053000 glyma.19g047500 glyma.19g049600 glyma.20g050400 glyma.20g136600 glyma.u012900 glyma.u013000 glyma.u018000 glyma.u024400 glyma.u024500 glyma.u040700 LOC100037477 LOC100305913 LOC100306010 LOC100499997 LOC100776263 LOC100776548 LOC100776732
LOC100776749 LOC100777824 LOC100778427 LOC100778860 LOC100778931 LOC100778970 LOC100779119 LOC100779279 LOC100779453 LOC100779647 LOC100779916 LOC100779995 LOC100780445 LOC100781335 LOC100781526 LOC100782074 LOC100782713 LOC100782733 LOC100783045 LOC100783345 LOC100783663 LOC100783876 LOC100784161 LOC100784496 LOC100784678
LOC100784742 LOC100785089 LOC100785322 LOC100785964 LOC100786066 LOC100786580 LOC100787065 LOC100787546 LOC100787971 LOC100788427 LOC100789068 LOC100790401 LOC100790601 LOC100790650 LOC100791127 LOC100791963 LOC100792278 LOC100792290 LOC100793681 LOC100793705 LOC100794229 LOC100794409 LOC100794429 LOC100794751 LOC100794935
LOC100795778 LOC100795861 LOC100795996 LOC100796517 LOC100797002 LOC100797590 LOC100797819 LOC100800107 LOC100800580 LOC100800846 LOC100802197 LOC100803476 LOC100803542 LOC100803607 LOC100804079 LOC100804540 LOC100804810 LOC100805078 LOC100805200 LOC100805260 LOC100805348 LOC100806649 LOC100807963 LOC100808145 LOC100808695
LOC100808734 LOC100808929 LOC100809514 LOC100810422 LOC100810549 LOC100811049 LOC100811588 LOC100811701 LOC100811765 LOC100812413 LOC100812951 LOC100813005 LOC100813231 LOC100813520 LOC100813753 LOC100814653 LOC100814979 LOC100815314 LOC100815814 LOC100816084 LOC100816242 LOC100816440 LOC100817554 LOC100817750 LOC100818284
LOC100818433 LOC100818935 LOC100819745 LOC100820061 LOC100820188 LOC102660041 LOC102660566 LOC102661396 LOC102661614 LOC102665092 LOC102665718 LOC102666897 LOC102667033 LOC102667157 LOC102668233 LOC102669022 LOC102669435 LOC102670100 LOC102670367 LOC102670371 LOC106797065 LOC106797420 LOC106798339 LOC106799207 LOC121175156
LOC732595 MADS28 NMH7 NMHC5 SEP1 SVPL

MapMan bin: RNA biosynthesis > transcriptional regulation > transcription factor (MADS/AGL)
Identifier: 15.5.14
Parent bin: RNA biosynthesis > transcriptional regulation
